Organism: Chryseobacterium bernardetii. Proteins placed by automatic annotation (unreviewed entries).

Sub-pathway: N(2)-acetyl-L-ornithine from L-glutamate
Step 2 of 4: acetylglutamate kinase (EC 2.7.2.8). Genes: argB (EG339_14920, A0A3G6UBI5)
  N-acetyl-L-glutamate + ATP = N-acetyl-L-glutamyl 5-phosphate + ADP [RHEA:14629]
Step 3 of 4: N-acetyl-gamma-glutamyl-phosphate reductase (EC 1.2.1.38). Genes: argC (EG339_14905, A0A3G6TGK7)
  N-acetyl-L-glutamate 5-semialdehyde + phosphate + NADP(+) = N-acetyl-L-glutamyl 5-phosphate + NADPH + H(+) [RHEA:21588]

Sub-pathway: carbamoyl phosphate from bicarbonate
Step 1 of 1: carbamoyl-phosphate synthase (glutamine-hydrolyzing) (EC 6.3.5.5). Genes: carA (EG339_14945, A0A3G6UC52)
  hydrogencarbonate + L-glutamine + 2 ATP + H2O = carbamoyl phosphate + L-glutamate + 2 ADP + phosphate + 2 H(+) [RHEA:18633]
  L-glutamine + H2O = L-glutamate + NH4(+) [RHEA:15889]
Step 1 of 1: carbamoyl-phosphate synthase (glutamine-hydrolyzing) (EC 6.3.5.5); carbamoyl-phosphate synthase (ammonia) (EC 6.3.4.16). Genes: carB (EG339_14955, A0A3G6U491)
  hydrogencarbonate + L-glutamine + 2 ATP + H2O = carbamoyl phosphate + L-glutamate + 2 ADP + phosphate + 2 H(+) [RHEA:18633]
  hydrogencarbonate + NH4(+) + 2 ATP = carbamoyl phosphate + 2 ADP + phosphate + 2 H(+) [RHEA:18029]

Sub-pathway: L-arginine from L-ornithine and carbamoyl phosphate
Step 3 of 3: argininosuccinate lyase (EC 4.3.2.1). Genes: argH (EG339_14930, A0A3G6UCK0)
  2-(N(omega)-L-arginino)succinate = fumarate + L-arginine [RHEA:24020]

Not placed at a step:
Member: N-succinylornithine carbamoyltransferase (EC 2.1.3.11). Genes: argF' (EG339_14915, A0A3G6U459)
  N(2)-succinyl-L-ornithine + carbamoyl phosphate = N(2)-succinyl-L-citrulline + phosphate + H(+) [RHEA:25884]
Other members. Genes: argG (EG339_14900, A0A3G6U480)

Pathway: L-arginine biosynthesis (amino-acid biosynthesis) in Chryseobacterium bernardetii.
